Organism: Pseudomonas fluvialis. Proteins placed by automatic annotation (unreviewed entries).

Sub-pathway: pyridoxal 5'-phosphate from pyridoxine 5'-phosphate
Step 1 of 1: pyridoxal 5'-phosphate synthase (EC 1.4.3.5). Genes: pdxH (HNP49_001462, A0A7X0BR91)
  pyridoxine 5'-phosphate + O2 = pyridoxal 5'-phosphate + H2O2 [RHEA:15149]
  pyridoxamine 5'-phosphate + O2 + H2O = pyridoxal 5'-phosphate + H2O2 + NH4(+) [RHEA:15817]

Pathway: pyridoxal 5'-phosphate salvage (cofactor metabolism) in Pseudomonas fluvialis.
